A KEGG organism pathway
Organism: Myotis lucifugus (little brown bat) (Eukaryotes > Animals > Mammals > Chiroptera)
The steps and any description are KEGG's general ones. This genome's genes are matched to them by orthology.

## Reactions
* Malonyl-[acp] methyl ester => 3-Ketoglutaryl-[acp] methyl ester. Malonyl-[acp] methyl ester + Malonyl-[acyl-carrier protein] <=> 3-Ketoglutaryl-[acp] methyl ester + CO2 + Acyl-carrier protein (R10115, EC 2.3.1.179). Catalysed by 3-oxoacyl-[acyl-carrier-protein] synthase II: OXSM (102425010).
* Glutaryl-[acp] methyl ester => 3-Ketopimeloyl-[acp] methyl ester. Glutaryl-[acp] methyl ester + Malonyl-[acyl-carrier protein] <=> 3-Ketopimeloyl-[acp] methyl ester + CO2 + Acyl-carrier protein (R10119, EC 2.3.1.179). Catalysed by 3-oxoacyl-[acyl-carrier-protein] synthase II: OXSM.
* Biotin => Biotinyl-5'-AMP. ATP + Biotin <=> Diphosphate + Biotinyl-5'-AMP (R01074, EC 6.3.4.10, 6.3.4.11, 6.3.4.15, 6.3.4.9). Catalysed by biotin---protein ligase: HLCS (102440948).
* Biotinyl-5'-AMP => Holo-[carboxylase]. Biotinyl-5'-AMP + Apo-[carboxylase] <=> AMP + Holo-[carboxylase] (R05145, EC 6.3.4.10, 6.3.4.11, 6.3.4.15, 6.3.4.9). Catalysed by biotin---protein ligase: HLCS.
* Biocytin => L-Lysine + Biotin. Biocytin + H2O <=> Biotin + L-Lysine (R01077, EC 3.5.1.12). Catalysed by biotinidase: BTD (102419448).

Name of this pathway: Biotin metabolism - Myotis lucifugus (little brown bat)
KEGG pathway mlf00780
Class: Metabolism > Metabolism of cofactors and vitamins
